Organism: Cucumis sativus L.
Source: MapMan bin assignment (PLAZA 5.0)

Genes assigned to this bin (1):
- CsaV3_2G015640

MapMan bin: Solute transport > channels > MIP family > X-intrinsic protein (XIP)
Identifier: 24.3.1.5
Parent bin: Solute transport > channels > MIP family
